Methylglyoxal Metabolism in Novosphingobium lentum NBRC 107847
Subsystem of EMBL GEMs Novosphingobium lentum NBRC 107847, a genome-scale metabolic model of Novosphingobium lentum NBRC 107847. It holds 5 reactions and 7 genes.
The model file names no subsystems; reactions are grouped by the subsystem or pathway that their identifiers have in BiGG, VMH, KEGG or MetaCyc, so a group may be only a fragment of its pathway.

1. Lacaldehyde reductase (R-propane-1,2-diol forming) (LCARR), EC 1.1.1.77
   H+ + D-Lactaldehyde + Nicotinamide adenine dinucleotide - reduced <=> (R)-Propane-1,2-diol + Nicotinamide adenine dinucleotide  (cytosol)
   Genes: WP_068072271.1

2. Methylglyoxal synthase (MGSA), EC 4.2.3.3
   Dihydroxyacetone phosphate => Methylglyoxal + Phosphate  (cytosol)
   Genes: WP_068074170.1 (can also be spontaneous)

3. Aldose reductase (methylglyoxal) (ALR2), EC 1.1.1.-
   H+ + Methylglyoxal + Nicotinamide adenine dinucleotide phosphate - reduced => Acetol + Nicotinamide adenine dinucleotide phosphate  (cytosol)
   Genes: WP_068070609.1 or WP_068078322.1

4. Lactoylglutathione lyase (LGTHL), EC 4.4.1.5
   Reduced glutathione + Methylglyoxal => (R)-S-Lactoylglutathione  (cytosol)
   Genes: WP_068076200.1

5. Hydroxyacylglutathione hydrolase (GLYOX), EC 3.1.2.6
   H2O + (R)-S-Lactoylglutathione => Reduced glutathione + H+ + D-Lactate  (cytosol)
   Genes: WP_068077309.1 or WP_081798913.1